Organism: Zostera marina. Proteins placed by automatic annotation (unreviewed entries).

Sub-pathway: 5-aminolevulinate from L-glutamyl-tRNA(Glu)
Step 1 of 2: glutamyl-tRNA reductase (EC 1.2.1.70). Genes: ZOSMA_40G00080 (A0A0K9P5A5), ZOSMA_203G00120 (A0A0K9PNR9)
  (S)-4-amino-5-oxopentanoate + tRNA(Glu) + NADP(+) = L-glutamyl-tRNA(Glu) + NADPH + H(+) [RHEA:12344]

Sub-pathway: coproporphyrinogen-III from 5-aminolevulinate
Step 1 of 4: porphobilinogen synthase (EC 4.2.1.24). Genes: ZOSMA_78G00470 (A0A0K9NNC5)
  2 5-aminolevulinate = porphobilinogen + 2 H2O + H(+) [RHEA:24064]
Step 3 of 4: uroporphyrinogen-III synthase (EC 4.2.1.75). Genes: ZOSMA_25G01150 (A0A0K9PFK5)
  hydroxymethylbilane = uroporphyrinogen III + H2O [RHEA:18965]
Step 4 of 4: uroporphyrinogen decarboxylase (EC 4.1.1.37). Genes: ZOSMA_84G00180 (A0A0K9NLE2), ZOSMA_2G00400 (A0A0K9PAM9)
  uroporphyrinogen III + 4 H(+) = coproporphyrinogen III + 4 CO2 [RHEA:19865]

Sub-pathway: protoporphyrinogen-IX from coproporphyrinogen-III (O2 route)
Step 1 of 1: coproporphyrinogen oxidase (EC 1.3.3.3). Genes: ZOSMA_69G00410 (A0A0K9NRD5)
  coproporphyrinogen III + O2 + 2 H(+) = protoporphyrinogen IX + 2 CO2 + 2 H2O [RHEA:18257]

Sub-pathway: protoporphyrin-IX from protoporphyrinogen-IX
Step 1 of 1: protoporphyrinogen oxidase (EC 1.3.3.4). Genes: ZOSMA_29G01750 (A0A0K9PE55), ZOSMA_166G00720 (A0A0K9PTR4)
  protoporphyrinogen IX + 3 O2 = protoporphyrin IX + 3 H2O2 [RHEA:25576]

Not placed at a step:
Other members. Genes: ZOSMA_31G00680 (A0A0K9PB53), ZOSMA_175G00020 (A0A0K9PS42)

Pathway: protoporphyrin-IX biosynthesis (porphyrin-containing compound metabolism) in Zostera marina.
